Organism: Saccharomyces cerevisiae

Inferred computationally, by protein orthology, from the curated human pathway; names of forms and residue numbers follow that pathway's proteins.

Steps (the source gives no order):

1. PITRM1 proteolyzes mitochondrial targeting peptides (presequences)
Inputs: Mitochondrial targeting presequences
Takes place in: mitochondrial matrix
Catalysed by: PITRM1 (CYM1), metallopeptidase activity
Where:
  Mitochondrial targeting presequences = any of OTC(1-32) (ARG3), YFH1(1-41), JAC1(1-29), HSP60(1-26)
Evidence (PubMed): 21750375, 26697887, 19962426, 16849325, 23041349

2. TIMM9:TIMM10 transfers proteins to TIMM22
Inputs: TIM22(1-194) + TIMM9:TIMM10:Protein + 4xHC-TIMM10B (TIM9)
Outputs: TIMM9:TIMM10:TIMM10B:TIM22:Protein
Takes place in: mitochondrial inner membrane
Where:
  TIMM9:TIMM10:Protein = complex of Proteins Chaperoned by TIMM9:TIMM10, TIMM9:TIMM10
  Proteins Chaperoned by TIMM9:TIMM10 = any of Homologues of SLC25A6, TIM17(1-171), TIM22(1-194), TIM23(1-209), TAZ1(1-262)
  Homologues of SLC25A6 = any of SLC25A6 (AAC1), SLC25A6 (AAC3), SLC25A5 (PET9)
  TIMM9:TIMM10 = complex of 4xHC-TIMM9 (TIM9), 4xHC-TIMM10 (TIM10)
  4xHC-TIMM9 (TIM9): with L-cystine (cross-link) at 28, L-cystine (cross-link) at 32
  4xHC-TIMM10 (TIM10): with L-cystine (cross-link) at 29, L-cystine (cross-link) at 33
  4xHC-TIMM10B (TIM9): with L-cystine (cross-link) at 28, L-cystine (cross-link) at 32
  TIMM9:TIMM10:TIMM10B:TIM22:Protein = complex of TIM22(1-194), Proteins Chaperoned by TIMM9:TIMM10, TIMM9:TIMM10:TIMM10B
  TIMM9:TIMM10:TIMM10B = complex of 4xHC-TIMM9 (TIM9), 4xHC-TIMM10 (TIM10), 4xHC-TIMM10B (TIM9)
Evidence (PubMed): 18174896, 14726512, 19453276

Genes (14): AAC1, AAC3, ARG3, CYM1, HSP60, JAC1, PET9, TAZ1, TIM10, TIM17, TIM22, TIM23, TIM9, YFH1

Pathway: Mitochondrial protein import
Reactome R-SCE-1268020; GO: protein localization to mitochondrion (GO:0070585)

Part of: Protein localization

Evidence (PubMed): 20214493, 28765093, 18174896, 19453276, 17696772, 20100523, 17998403, 19767391, 17996737, 28301740, 19720617